Pathway: Glycerophospholipid metabolism - Euwallacea similis
KEGG pathway esim00564
Organism: Euwallacea similis (Eukaryotes > Animals > Insects > Coleoptera)
Projected from a reference pathway through KEGG orthologs, so not all of it need apply to this organism.
Class: Metabolism > Lipid metabolism

Phosphatidylethanolamine (PE) biosynthesis, ethanolamine => PE (module M00092, complete in this genome)
Step 1: Ethanolamine => Ethanolamine phosphate. ATP + Ethanolamine <=> ADP + Ethanolamine phosphate (R01468, EC 2.7.1.82). Catalysed by ethanolamine kinase: eas (136417454); choline/ethanolamine kinase: 136412601.
Step 2: Ethanolamine phosphate => CDP-ethanolamine. CTP + Ethanolamine phosphate <=> Diphosphate + CDP-ethanolamine (R02038, EC 2.7.7.14). Catalysed by ethanolamine-phosphate cytidylyltransferase: Pect (136411519).
Step 3: CDP-ethanolamine => Phosphatidylethanolamine. CDP-ethanolamine + 1,2-Diacyl-sn-glycerol <=> CMP + Phosphatidylethanolamine (R02057, EC 2.7.8.1). Catalysed by ethanolaminephosphotransferase: bbc (136414091), 136417235.

Phosphatidylcholine (PC) biosynthesis, choline => PC (module M00090, partly present)
Step 1: Choline => Choline phosphate. ATP + Choline <=> ADP + Choline phosphate (R01021, EC 2.7.1.32). Catalysed by choline/ethanolamine kinase: 136412601.
Step 2: Choline phosphate => CDP-choline. CTP + Choline phosphate <=> Diphosphate + CDP-choline (R01890, EC 2.7.7.15). Catalysed by choline-phosphate cytidylyltransferase: 136418427.
Step 3: CDP-choline => Phosphatidylcholine. Reaction R01321. No gene is listed for this step.

Phosphatidylethanolamine (PE) biosynthesis, PA => PS => PE (module M00093, partly present)
Step 1: Phosphatidate => CDP-diacylglycerol. CTP + Phosphatidate <=> Diphosphate + CDP-diacylglycerol (R01799, EC 2.7.7.41). Catalysed by phosphatidate cytidylyltransferase: Gr83 (136414068), Cds (136418296).
Step 2: CDP-diacylglycerol => Phosphatidylserine. Reaction R01800. No gene is listed for this step.
Step 3: Phosphatidylserine => Phosphatidylethanolamine. Phosphatidylserine <=> Phosphatidylethanolamine + CO2 (R02055, EC 4.1.1.65). Catalysed by phosphatidylserine decarboxylase: Pisd (136417451).

Further reactions
* Choline => Acetylcholine. Acetyl-CoA + Choline <=> CoA + Acetylcholine (R01023, EC 2.3.1.6). Catalysed by choline O-acetyltransferase: ChAT (136412080).
* Acetylcholine => Choline. Acetylcholine + H2O <=> Choline + Acetate (R01026, EC 3.1.1.7). Catalysed by acetylcholinesterase: 136410179.
* Phosphatidylcholine => Phosphatidate. Phosphatidylcholine + H2O <=> Phosphatidate + Choline (R01310, EC 3.1.4.4). Catalysed by phospholipase D1/2: Pld (136416130); phospholipase D3/4: 136417416.
* Phosphatidate => 1,2-Diacyl-sn-glycerol. Phosphatidate + H2O <=> 1,2-Diacyl-sn-glycerol + Orthophosphate (R02239, EC 3.1.3.4). Catalysed by phospholipid phosphatase: 136408552, 136416104, 136420196; phosphatidate phosphatase LPIN: Lpin (136420055).
* 1,2-Diacyl-sn-glycerol => Phosphatidate. ATP + 1,2-Diacyl-sn-glycerol <=> ADP + Phosphatidate (R02240, EC 2.7.1.107). Catalysed by diacylglycerol kinase (ATP): rdgA (136409916), 136412135, 136416604, Dgkepsilon (136416860), Dgk (136419651).
* Phosphatidylcholine => 1-Acyl-sn-glycero-3-phosphocholine. Phosphatidylcholine + H2O <=> 1-Acyl-sn-glycero-3-phosphocholine + Fatty acid (R01315, EC 3.1.1.4). Catalysed by secretory phospholipase A2: 136409160, GIIIspla2 (136409240), 136412565, 136414350, GXIVsPLA2 (136417154); calcium-independent phospholipase A2: iPLA2-VIA (136411587).
* 1-Acyl-sn-glycero-3-phosphocholine => Phosphatidylcholine. Acyl-CoA + 1-Acyl-sn-glycero-3-phosphocholine <=> CoA + Phosphatidylcholine (R01318, EC 2.3.1.23). Catalysed by lysophosphatidylcholine acyltransferase / lyso-PAF acetyltransferase: LPCAT (136411971); lysophospholipid acyltransferase 5: nes (136416472).
* 1-Acyl-sn-glycero-3-phosphocholine => sn-Glycero-3-phosphocholine. 1-Acyl-sn-glycero-3-phosphocholine + H2O <=> sn-Glycero-3-phosphocholine + Fatty acid (R02746, EC 3.1.1.5). Catalysed by lysophospholipid hydrolase: sws (136417570).
* sn-Glycero-3-phosphocholine => sn-Glycerol 3-phosphate + Choline. sn-Glycero-3-phosphocholine + H2O <=> Choline + sn-Glycerol 3-phosphate (R01030, EC 3.1.4.2). Catalysed by glycerophosphocholine phosphodiesterase GPCPD1: 136418479.
* sn-Glycerol 3-phosphate <=> Glycerone phosphate. sn-Glycerol 3-phosphate + NAD+ <=> Glycerone phosphate + NADH + H+ (R00842, EC 1.1.1.8). Catalysed by glycerol-3-phosphate dehydrogenase (NAD+): Gpdh1 (136413712).
* Glycerone phosphate => Acylglycerone phosphate. Acyl-CoA + Glycerone phosphate <=> CoA + Acylglycerone phosphate (R01013, EC 2.3.1.42). Catalysed by glyceronephosphate O-acyltransferase: Dhap-at (136420189).
* 1-Acyl-sn-glycerol 3-phosphate => Phosphatidate. Phosphatidate + CoA <=> 1-Acyl-sn-glycerol 3-phosphate + Acyl-CoA (R02241, EC 2.3.1.51). Catalysed by lysophosphatidate acyltransferase: Agpat1 (136408718); lysocardiolipin and lysophospholipid acyltransferase: 136415197; lysophospholipid acyltransferase 1/2: oys (136412948); lysophosphatidic acid acyltransferase / lysophosphatidylinositol acyltransferase: 136415993.
* sn-Glycerol 3-phosphate <=> Glycerone phosphate. sn-Glycerol 3-phosphate + FAD <=> Glycerone phosphate + FADH2 (R00848, EC 1.1.5.3). Catalysed by glycerol-3-phosphate dehydrogenase: Gpo1 (136416970).
* sn-Glycerol 3-phosphate => 1-Acyl-sn-glycerol 3-phosphate. sn-Glycerol 3-phosphate + Acyl-CoA <=> 1-Acyl-sn-glycerol 3-phosphate + CoA (R00851, EC 2.3.1.15). Catalysed by glycerol-3-phosphate O-acyltransferase 1/2: mino (136413433); glycerol-3-phosphate O-acyltransferase 3/4: 136416612, Gpat4 (136417540).
* Phosphatidylcholine => Phosphatidylserine. Phosphatidylcholine + L-Serine <=> Phosphatidylserine + Choline (R07377). Catalysed by phosphatidylserine synthase 1: l(3)77CDf (136415781).
* 2-Acyl-sn-glycero-3-phosphocholine => sn-Glycero-3-phosphocholine. 2-Acyl-sn-glycero-3-phosphocholine + H2O <=> sn-Glycero-3-phosphocholine + Fatty acid (R02747, EC 3.1.1.5). Catalysed by lysophospholipase II: Apt1 (136411820); lysophospholipid hydrolase: sws.
* Phosphatidylethanolamine => Phosphatidate. Phosphatidylethanolamine + H2O <=> Ethanolamine + Phosphatidate (R02051, EC 3.1.4.4). Catalysed by phospholipase D1/2: Pld; phospholipase D3/4: 136417416.
* Phosphatidylethanolamine => Ethanolamine phosphate + 1,2-Diacyl-sn-glycerol. Phosphatidylethanolamine + H2O <=> 1,2-Diacyl-sn-glycerol + Ethanolamine phosphate (R02052, EC 3.1.4.62). Catalysed by sphingomyelin synthase / ceramide phosphoethanolamine synthase / phosphatidylethanolamine phospholipase C: 136418248; ceramide phosphoethanolamine synthase / phosphatidylethanolamine phospholipase C: 136414565.
* Ethanolamine phosphate => Acetaldehyde. Ethanolamine phosphate + H2O <=> Acetaldehyde + Ammonia + Orthophosphate (R00748, EC 4.2.3.2). Catalysed by ethanolamine-phosphate phospho-lyase: 136420182.
* Phosphatidylethanolamine => 1-Acyl-sn-glycero-3-phosphoethanolamine. Phosphatidylethanolamine + H2O <=> 1-Acyl-sn-glycero-3-phosphoethanolamine + Fatty acid (R02053, EC 3.1.1.4). Catalysed by secretory phospholipase A2: 136409160, GIIIspla2, 136412565, 136414350, GXIVsPLA2; calcium-independent phospholipase A2: iPLA2-VIA.
* 1-Acyl-sn-glycero-3-phosphoethanolamine => sn-Glycero-3-phosphoethanolamine. 1-Acyl-sn-glycero-3-phosphoethanolamine + H2O <=> Fatty acid + sn-Glycero-3-phosphoethanolamine (R03416, EC 3.1.1.5). Catalysed by lysophospholipid hydrolase: sws.
* sn-Glycero-3-phosphoethanolamine => Ethanolamine + sn-Glycerol 3-phosphate. sn-Glycero-3-phosphoethanolamine + H2O <=> Ethanolamine + sn-Glycerol 3-phosphate (R01470, EC 3.1.4.2). Catalysed by glycerophosphocholine phosphodiesterase GPCPD1: 136418479.
* 1-Acyl-sn-glycero-3-phosphoethanolamine => Phosphatidylethanolamine. Phosphatidylethanolamine + CoA <=> 1-Acyl-sn-glycero-3-phosphoethanolamine + Acyl-CoA (R04480, EC 2.3.1.23). Catalysed by lysophospholipid acyltransferase 5: nes; lysophospholipid acyltransferase 1/2: oys.
* 2-Acyl-sn-glycero-3-phosphoethanolamine => sn-Glycero-3-phosphoethanolamine. 2-Acyl-sn-glycero-3-phosphoethanolamine + H2O <=> Fatty acid + sn-Glycero-3-phosphoethanolamine (R03417, EC 3.1.1.5). Catalysed by lysophospholipase II: Apt1; lysophospholipid hydrolase: sws.
* CDP-diacylglycerol => Phosphatidylglycerophosphate. CDP-diacylglycerol + sn-Glycerol 3-phosphate <=> CMP + Phosphatidylglycerophosphate (R01801, EC 2.7.8.5). Catalysed by CDP-diacylglycerol---glycerol-3-phosphate 3-phosphatidyltransferase: PGS1 (136410282).
* CDP-diacylglycerol + Phosphatidylglycerol => Cardiolipin. Phosphatidylglycerol + CDP-diacylglycerol <=> Cardiolipin + CMP (R02030, EC 2.7.8.41). Catalysed by cardiolipin synthase (CMP-forming): CLS (136411025).
* Monolysocardiolipin => Cardiolipin. Acyl-CoA + Monolysocardiolipin <=> CoA + Cardiolipin (R09037, EC 2.3.1.-). Catalysed by monolysocardiolipin acyltransferase: Taz (136408603); lysocardiolipin and lysophospholipid acyltransferase: 136415197.
* CDP-diacylglycerol => 1-Phosphatidyl-D-myo-inositol. CDP-diacylglycerol + myo-Inositol <=> CMP + 1-Phosphatidyl-D-myo-inositol (R01802, EC 2.7.8.11). Catalysed by CDP-diacylglycerol--inositol 3-phosphatidyltransferase: Pis (136418050).
* 1-Acylglycerophosphoinositol => 1-Phosphatidyl-D-myo-inositol. Acyl-CoA + 1-Acylglycerophosphoinositol <=> CoA + 1-Phosphatidyl-D-myo-inositol (R09034, EC 2.3.1.-). Catalysed by lysocardiolipin and lysophospholipid acyltransferase: 136415197; lysophospholipid acyltransferase 7: frj (136409113); lysophosphatidic acid acyltransferase / lysophosphatidylinositol acyltransferase: 136415993.
* 1-Acyl-sn-glycero-3-phosphoserine => Phosphatidylserine. Acyl-CoA + 1-Acyl-sn-glycero-3-phosphoserine <=> CoA + Phosphatidylserine (R09035, EC 2.3.1.-). Catalysed by lysophospholipid acyltransferase 5: nes; lysophospholipid acyltransferase 1/2: oys.
* 1-Acyl-sn-glycero-3-phosphoglycerol => Phosphatidylglycerol. Acyl-CoA + 1-Acyl-sn-glycero-3-phosphoglycerol <=> CoA + Phosphatidylglycerol (R09036, EC 2.3.1.-). Catalysed by lysophosphatidylcholine acyltransferase / lyso-PAF acetyltransferase: LPCAT; lysocardiolipin and lysophospholipid acyltransferase: 136415197; lysophosphatidylglycerol acyltransferase 1: 136409571.

Modules complete in this genome
* Phosphatidylethanolamine (PE) biosynthesis, ethanolamine => PE (M00092)
